A KEGG organism pathway
Organism: Acinetobacter venetianus (Prokaryotes > Bacteria > other Gammaproteobacteria > Acinetobacter)
Genes are placed on KEGG's reference pathway by orthology. The organism may not use every step.
Only part of this genome's gene assignments is listed here.

Genes:
* dnaK (HWI77_16830): molecular chaperone DnaK [K04043]
* groL (HWI77_04475): chaperonin GroEL [K04077; EC 5.6.1.7]
* htpG (HWI77_15465): molecular chaperone HtpG [K04079]

Name of this pathway: Integrated stress response (ISR) signaling pathway - Acinetobacter venetianus
KEGG pathway avz04156
Class: Cellular Processes > Cell growth and death
